A KEGG organism pathway
Organism: Capnocytophaga canis (Prokaryotes > Bacteria > Bacteroidota > Capnocytophaga)
Genes are placed on KEGG's reference pathway by orthology. The organism may not use every step.
Only part of this genome's gene assignments is listed here.

Genes:
* secG (ACF3OB_05275): preprotein translocase subunit SecG [K03075]
* ftsY (ACF3OB_03825): fused signal recognition particle receptor [K03110]

Name of this pathway: Quorum sensing - Capnocytophaga canis
KEGG pathway cacs02024
Class: Cellular Processes > Cellular community - prokaryotes
